Glycolysis / Gluconeogenesis - Shewanella vesiculosa
KEGG pathway svm00010
Organism: Shewanella vesiculosa (Prokaryotes > Bacteria > other Gammaproteobacteria > Shewanella)
Genes are placed on KEGG's reference pathway by orthology. The organism may not use every step.
Class: Metabolism > Carbohydrate metabolism

Glycolysis is the process of converting glucose into pyruvate and generating small amounts of ATP (energy) and NADH (reducing power). It is a central pathway that produces important precursor metabolites: six-carbon compounds of glucose-6P and fructose-6P and three-carbon compounds of glycerone-P, glyceraldehyde-3P, glycerate-3P, phosphoenolpyruvate, and pyruvate. Acetyl-CoA, another important precursor metabolite, is produced by oxidative decarboxylation of pyruvate. When the enzyme genes of this pathway are examined in completely sequenced genomes, the reaction steps of three-carbon compounds from glycerone-P to pyruvate form a conserved core module, which is found in almost all organisms and which sometimes contains operon structures in bacterial genomes. Gluconeogenesis is a synthesis pathway of glucose from noncarbohydrate precursors. It is essentially a reversal of glycolysis with minor variations of alternative paths.

## Gluconeogenesis, oxaloacetate => fructose-6P (module M00003, complete in this genome)
(1) Oxaloacetate => Phosphoenolpyruvate. ATP + Oxaloacetate <=> ADP + Phosphoenolpyruvate + CO2 (R00341, EC 4.1.1.49). Catalysed by phosphoenolpyruvate carboxykinase (ATP): KDH10_002950.
(2) Phosphoenolpyruvate <=> 2-Phospho-D-glycerate. 2-Phospho-D-glycerate <=> Phosphoenolpyruvate + H2O (R00658, EC 4.2.1.11). Catalysed by enolase 1/2/3: eno (KDH10_001924).
(3) 2-Phospho-D-glycerate <=> 3-Phospho-D-glycerate (R01518, EC 5.4.2.12). Catalysed by 2,3-bisphosphoglycerate-independent phosphoglycerate mutase: KDH10_003114.
(4) 3-Phospho-D-glycerate <=> 3-Phospho-D-glyceroyl phosphate. ATP + 3-Phospho-D-glycerate <=> ADP + 3-Phospho-D-glyceroyl phosphate (R01512, EC 2.7.2.3). Catalysed by phosphoglycerate kinase: KDH10_003863.
(5) 3-Phospho-D-glyceroyl phosphate <=> D-Glyceraldehyde 3-phosphate. D-Glyceraldehyde 3-phosphate + Orthophosphate + NAD+ <=> 3-Phospho-D-glyceroyl phosphate + NADH + H+ (R01061, EC 1.2.1.12). Catalysed by glyceraldehyde 3-phosphate dehydrogenase (phosphorylating): gap (KDH10_000909), KDH10_000911.
(6) D-Glyceraldehyde 3-phosphate <=> Glycerone phosphate (R01015, EC 5.3.1.1). Catalysed by triosephosphate isomerase (TIM): KDH10_001986.
(7) Glycerone phosphate + D-Glyceraldehyde 3-phosphate <=> D-Fructose 1,6-bisphosphate. D-Fructose 1,6-bisphosphate <=> Glycerone phosphate + D-Glyceraldehyde 3-phosphate (R01068, EC 4.1.2.13). Catalysed by fructose-bisphosphate aldolase, class II: KDH10_003864.
(8) D-Fructose 1,6-bisphosphate => D-Fructose 6-phosphate. D-Fructose 1,6-bisphosphate + H2O <=> D-Fructose 6-phosphate + Orthophosphate (R00762, EC 3.1.3.11). Catalysed by fructose-1,6-bisphosphatase I: KDH10_002494.

## Pyruvate oxidation, pyruvate => acetyl-CoA (module M00307, complete in this genome)
(1) Pyruvate + Thiamin diphosphate => 2-(alpha-Hydroxyethyl)thiamine diphosphate. Pyruvate + Thiamin diphosphate <=> 2-(alpha-Hydroxyethyl)thiamine diphosphate + CO2 (R00014, EC 1.2.4.1). Catalysed by pyruvate dehydrogenase E1 component: aceE (KDH10_003379).
(2) 2-(alpha-Hydroxyethyl)thiamine diphosphate + Enzyme N6-(lipoyl)lysine <=> [Dihydrolipoyllysine-residue acetyltransferase] S-acetyldihydrolipoyllysine + Thiamin diphosphate (R03270, EC 1.2.4.1). Catalysed by pyruvate dehydrogenase E1 component: aceE.
(3) [Dihydrolipoyllysine-residue acetyltransferase] S-acetyldihydrolipoyllysine <=> Acetyl-CoA + Enzyme N6-(dihydrolipoyl)lysine. Acetyl-CoA + Enzyme N6-(dihydrolipoyl)lysine <=> CoA + [Dihydrolipoyllysine-residue acetyltransferase] S-acetyldihydrolipoyllysine (R02569, EC 2.3.1.12). Catalysed by pyruvate dehydrogenase E2 component (dihydrolipoyllysine-residue acetyltransferase): aceF (KDH10_003380).
  Alternative to steps 1-3: Pyruvate => Acetyl-CoA. Pyruvate + CoA + NAD+ <=> Acetyl-CoA + CO2 + NADH + H+ (R00209, EC 1.2.1.104). Catalysed by pyruvate dehydrogenase E1 component: aceE; dihydrolipoyl dehydrogenase: lpdA (KDH10_003381); pyruvate dehydrogenase E2 component (dihydrolipoyllysine-residue acetyltransferase): aceF.
(4) Enzyme N6-(dihydrolipoyl)lysine <=> Enzyme N6-(lipoyl)lysine. Enzyme N6-(dihydrolipoyl)lysine + NAD+ <=> Enzyme N6-(lipoyl)lysine + NADH + H+ (R07618, EC 1.8.1.4). Catalysed by dihydrolipoyl dehydrogenase: lpdA.

## Further reactions
  Phosphoenolpyruvate => Pyruvate. ATP + Pyruvate <=> ADP + Phosphoenolpyruvate (R00200, EC 2.7.1.40). Catalysed by pyruvate kinase: pyk (KDH10_000859).
  alpha-D-Glucose <=> beta-D-Glucose (R01602, EC 5.1.3.3). Catalysed by aldose 1-epimerase: KDH10_003478.
  alpha-D-Glucose 6-phosphate <=> beta-D-Glucose 6-phosphate (R02739, EC 5.1.3.15). Catalysed by glucose-6-phosphate 1-epimerase: KDH10_000650.
  Pyruvate <=> Phosphoenolpyruvate. ATP + Pyruvate + H2O <=> AMP + Phosphoenolpyruvate + Orthophosphate (R00199, EC 2.7.9.2). Catalysed by pyruvate, water dikinase: ppsA (KDH10_000659).
  Acetate => Acetyl-CoA. ATP + Acetate + CoA <=> AMP + Diphosphate + Acetyl-CoA (R00235, EC 6.2.1.1). Catalysed by acetyl-CoA synthetase: acs (KDH10_000504).
  Ethanol <=> Acetaldehyde. Ethanol + NAD+ <=> Acetaldehyde + NADH + H+ (R00754, EC 1.1.1.1). Catalysed by S-(hydroxymethyl)glutathione dehydrogenase / alcohol dehydrogenase: KDH10_003058; acetaldehyde dehydrogenase / alcohol dehydrogenase: adhE (KDH10_000867); alcohol dehydrogenase: yiaY (KDH10_000131).
  D-Glucose 1-phosphate <=> alpha-D-Glucose 6-phosphate (R00959, EC 5.4.2.2). Catalysed by phosphoglucomutase: KDH10_000883.
  D-Glucose => alpha-D-Glucose 6-phosphate. Protein N(pi)-phospho-L-histidine + D-Glucose <=> Protein histidine + alpha-D-Glucose 6-phosphate (R02738, EC 2.7.1.199). Catalysed by sugar PTS system EIIA component: crr (KDH10_000746); glucose PTS system EIICB or EIICBA component: ptsG (KDH10_000297).
  Salicin => Salicin 6-phosphate. Protein N(pi)-phospho-L-histidine + Salicin <=> Protein histidine + Salicin 6-phosphate (R04394, EC 2.7.1.-). Catalysed by sugar PTS system EIIA component: crr.
  Arbutin => Arbutin 6-phosphate. Protein N(pi)-phospho-L-histidine + Arbutin <=> Protein histidine + Arbutin 6-phosphate (R05132, EC 2.7.1.-). Catalysed by sugar PTS system EIIA component: crr.

## Compounds on the reference map, across all species
Pyruvate; Acetyl-CoA; D-Glucose; Acetate; Oxaloacetate; Thiamin diphosphate; Phosphoenolpyruvate; Acetaldehyde; D-Fructose 6-phosphate; D-Glucose 1-phosphate; Glycerone phosphate; D-Glyceraldehyde 3-phosphate; (S)-Lactate; 3-Phospho-D-glycerate; beta-D-Glucose; 3-Phospho-D-glyceroyl phosphate; alpha-D-Glucose; D-Fructose 1,6-bisphosphate; Ethanol; 2-Phospho-D-glycerate; alpha-D-Glucose 6-phosphate; 2,3-Bisphospho-D-glycerate; beta-D-Glucose 6-phosphate; Salicin; 2-(alpha-Hydroxyethyl)thiamine diphosphate; Arbutin; Arbutin 6-phosphate; Salicin 6-phosphate; Enzyme N6-(lipoyl)lysine; Enzyme N6-(dihydrolipoyl)lysine; [Dihydrolipoyllysine-residue acetyltransferase] S-acetyldihydrolipoyllysine

## Modules complete in this genome
  Glycolysis, core module involving three-carbon compounds (M00002)
  Gluconeogenesis, oxaloacetate => fructose-6P (M00003)
  Pyruvate oxidation, pyruvate => acetyl-CoA (M00307)

## Related pathways
  Citrate cycle (TCA cycle); Pentose phosphate pathway; Starch and sucrose metabolism; Pyruvate metabolism; Propanoate metabolism; Carbon fixation by Calvin cycle
